Organism: Cereibacter azotoformans. Proteins placed by automatic annotation (unreviewed entries).

Sub-pathway: alpha-ribazole from 5,6-dimethylbenzimidazole
Step 1 of 2: nicotinate-nucleotide--dimethylbenzimidazole phosphoribosyltransferase (EC 2.4.2.21). Genes: cobT (C8J28_113114, A0A2T5K0L8)
  5,6-dimethylbenzimidazole + nicotinate beta-D-ribonucleotide = alpha-ribazole 5'-phosphate + nicotinate + H(+) [RHEA:11196]

Pathway: alpha-ribazole biosynthesis (nucleoside biosynthesis) in Cereibacter azotoformans.
